1,4-dihydroxy-2-naphthoate biosynthesis in Nocardioides lianchengensis

Class: Quinol/quinone metabolism. Proteins placed by automatic annotation (unreviewed entries).

Sub-pathway: 1,4-dihydroxy-2-naphthoate from chorismate
Step 4 of 7: o-succinylbenzoate synthase (EC 4.2.1.113). Genes: menC (SAMN05421872_10746, A0A1G6TFF5)
  (1R,6R)-6-hydroxy-2-succinyl-cyclohexa-2,4-diene-1-carboxylate = 2-succinylbenzoate + H2O [RHEA:10196]
Step 6 of 7: 1,4-dihydroxy-2-naphthoyl-CoA synthase (EC 4.1.3.36). Genes: menB (SAMN05421872_11442, A0A1G6ZUQ9)
  2-succinylbenzoyl-CoA + H(+) = 1,4-dihydroxy-2-naphthoyl-CoA + H2O [RHEA:26562]

Not placed at a step:
Other members. Genes: SAMN05421872_106112 (A0A1G6SFJ4)
